S-adenosylmethioninamine biosynthesis in Tribonema minus

Class: Amine and polyamine biosynthesis. Proteins placed by automatic annotation (unreviewed entries).

Other members. Genes: JKP88DRAFT_203653 (A0A835YIR2), JKP88DRAFT_268929 (A0A835ZL65)
